Organism: Selaginella moellendorffii
Source: MapMan bin assignment (PLAZA 5.0)

Genes assigned to this bin (1):
- SMO365G0025

MapMan bin: RNA processing > pre-mRNA splicing > U12-type-intron-specific minor spliceosome > U11/U12 small nuclear ribonucleoprotein particle (snRNP) > RNA chaperone (U11/U12-31K)
Identifier: 16.2.4.2.3
Parent bin: RNA processing > pre-mRNA splicing > U12-type-intron-specific minor spliceosome > U11/U12 small nuclear ribonucleoprotein particle (snRNP)
